One subsystem of EMBL GEMs Gemmata obscuriglobus UQM 2246, a genome-scale metabolic model of Gemmata obscuriglobus UQM 2246: 4 reactions and 4 genes.
The model file names no subsystems; reactions are grouped by the subsystem or pathway that their identifiers have in BiGG, VMH, KEGG or MetaCyc, so a group may be only a fragment of its pathway.

1. Adenylate kinase (d form)
   DAMP + DATP ⇌ 2 DADP  (cytosol)
   Genes: WP_010049770.1

2. Adenylate kinase
   CMP + CTP ⇌ 2 CDP  (cytosol)
   Genes: WP_010040742.1

3. Adenylate kinase
   CTP + DCMP ⇌ CDP + DCDP  (cytosol)
   Genes: WP_010040742.1

4. Sulfate adenylyltransferase, EC 2.7.7.4
   ATP + H+ + Sulfate → Adenosine 5'-phosphosulfate + Diphosphate  (cytosol)
   Genes: WP_010040423.1 and WP_029600908.1

Subsystem: Nucleotides